Organism: Oryza rufipogon
Source: PlantRegMap (part 8 of 8)
Method: promoter scan with the factor's binding motif, no further support

Genes with the motif in their promoter, continued:
ORUFI11G01370 ORUFI11G01380 ORUFI11G01390 ORUFI11G01420 ORUFI11G01430 ORUFI11G01530 ORUFI11G01540 ORUFI11G01550 ORUFI11G01570 ORUFI11G01580 ORUFI11G01590 ORUFI11G01600 ORUFI11G01650 ORUFI11G01660 ORUFI11G01700 ORUFI11G01730 ORUFI11G01770 ORUFI11G01790 ORUFI11G01910 ORUFI11G01960 ORUFI11G01980 ORUFI11G02000 ORUFI11G02010 ORUFI11G02030 ORUFI11G02060
ORUFI11G02090 ORUFI11G02150 ORUFI11G02160 ORUFI11G02190 ORUFI11G02210 ORUFI11G02220 ORUFI11G02240 ORUFI11G02260 ORUFI11G02270 ORUFI11G02310 ORUFI11G02330 ORUFI11G02340 ORUFI11G02360 ORUFI11G02370 ORUFI11G02380 ORUFI11G02400 ORUFI11G02430 ORUFI11G02440 ORUFI11G02460 ORUFI11G02480 ORUFI11G02540 ORUFI11G02550 ORUFI11G02590 ORUFI11G02630 ORUFI11G02640
ORUFI11G02690 ORUFI11G02710 ORUFI11G02720 ORUFI11G02730 ORUFI11G02760 ORUFI11G02790 ORUFI11G02800 ORUFI11G02810 ORUFI11G02820 ORUFI11G02830 ORUFI11G02890 ORUFI11G02900 ORUFI11G02920 ORUFI11G02960 ORUFI11G02980 ORUFI11G02990 ORUFI11G03010 ORUFI11G03030 ORUFI11G03040 ORUFI11G03050 ORUFI11G03060 ORUFI11G03070 ORUFI11G03110 ORUFI11G03120 ORUFI11G03130
ORUFI11G03140 ORUFI11G03150 ORUFI11G03160 ORUFI11G03170 ORUFI11G03180 ORUFI11G03190 ORUFI11G03220 ORUFI11G03230 ORUFI11G03260 ORUFI11G03270 ORUFI11G03310 ORUFI11G03350 ORUFI11G03390 ORUFI11G03400 ORUFI11G03430 ORUFI11G03440 ORUFI11G03450 ORUFI11G03470 ORUFI11G03520 ORUFI11G03530 ORUFI11G03560 ORUFI11G03620 ORUFI11G03630 ORUFI11G03640 ORUFI11G03650
ORUFI11G03700 ORUFI11G03710 ORUFI11G03720 ORUFI11G03740 ORUFI11G03750 ORUFI11G03760 ORUFI11G03770 ORUFI11G03780 ORUFI11G03820 ORUFI11G03840 ORUFI11G03880 ORUFI11G03900 ORUFI11G03930 ORUFI11G03940 ORUFI11G03950 ORUFI11G03970 ORUFI11G03990 ORUFI11G04000 ORUFI11G04020 ORUFI11G04040 ORUFI11G04080 ORUFI11G04110 ORUFI11G04120 ORUFI11G04190 ORUFI11G04200
ORUFI11G04210 ORUFI11G04220 ORUFI11G04230 ORUFI11G04250 ORUFI11G04260 ORUFI11G04280 ORUFI11G04310 ORUFI11G04370 ORUFI11G04390 ORUFI11G04410 ORUFI11G04420 ORUFI11G04520 ORUFI11G04530 ORUFI11G04540 ORUFI11G04550 ORUFI11G04580 ORUFI11G04610 ORUFI11G04640 ORUFI11G04650 ORUFI11G04660 ORUFI11G04670 ORUFI11G04690 ORUFI11G04700 ORUFI11G04710 ORUFI11G04740
ORUFI11G04750 ORUFI11G04760 ORUFI11G04770 ORUFI11G04800 ORUFI11G04840 ORUFI11G04870 ORUFI11G04950 ORUFI11G04960 ORUFI11G04970 ORUFI11G04990 ORUFI11G05060 ORUFI11G05070 ORUFI11G05100 ORUFI11G05170 ORUFI11G05190 ORUFI11G05200 ORUFI11G05240 ORUFI11G05250 ORUFI11G05260 ORUFI11G05270 ORUFI11G05310 ORUFI11G05320 ORUFI11G05340 ORUFI11G05360 ORUFI11G05370
ORUFI11G05410 ORUFI11G05420 ORUFI11G05430 ORUFI11G05490 ORUFI11G05500 ORUFI11G05510 ORUFI11G05530 ORUFI11G05540 ORUFI11G05560 ORUFI11G05570 ORUFI11G05610 ORUFI11G05620 ORUFI11G05660 ORUFI11G05670 ORUFI11G05710 ORUFI11G05730 ORUFI11G05760 ORUFI11G05770 ORUFI11G05780 ORUFI11G05790 ORUFI11G05820 ORUFI11G05850 ORUFI11G05860 ORUFI11G05870 ORUFI11G05880
ORUFI11G05900 ORUFI11G05940 ORUFI11G05960 ORUFI11G05970 ORUFI11G05980 ORUFI11G06000 ORUFI11G06030 ORUFI11G06050 ORUFI11G06070 ORUFI11G06090 ORUFI11G06110 ORUFI11G06170 ORUFI11G06180 ORUFI11G06190 ORUFI11G06200 ORUFI11G06220 ORUFI11G06260 ORUFI11G06270 ORUFI11G06300 ORUFI11G06350 ORUFI11G06400 ORUFI11G06420 ORUFI11G06470 ORUFI11G06480 ORUFI11G06490
ORUFI11G06550 ORUFI11G06560 ORUFI11G06620 ORUFI11G06630 ORUFI11G06690 ORUFI11G06710 ORUFI11G06720 ORUFI11G06780 ORUFI11G06790 ORUFI11G06800 ORUFI11G06810 ORUFI11G06820 ORUFI11G06830 ORUFI11G06840 ORUFI11G06850 ORUFI11G06860 ORUFI11G06900 ORUFI11G06930 ORUFI11G06940 ORUFI11G06950 ORUFI11G06980 ORUFI11G06990 ORUFI11G07000 ORUFI11G07010 ORUFI11G07030
ORUFI11G07040 ORUFI11G07060 ORUFI11G07160 ORUFI11G07170 ORUFI11G07180 ORUFI11G07220 ORUFI11G07250 ORUFI11G07260 ORUFI11G07290 ORUFI11G07300 ORUFI11G07350 ORUFI11G07360 ORUFI11G07380 ORUFI11G07410 ORUFI11G07430 ORUFI11G07440 ORUFI11G07450 ORUFI11G07460 ORUFI11G07540 ORUFI11G07590 ORUFI11G07600 ORUFI11G07640 ORUFI11G07650 ORUFI11G07670 ORUFI11G07680
ORUFI11G07690 ORUFI11G07700 ORUFI11G07740 ORUFI11G07770 ORUFI11G07780 ORUFI11G07840 ORUFI11G07880 ORUFI11G07900 ORUFI11G07920 ORUFI11G07950 ORUFI11G07970 ORUFI11G07980 ORUFI11G07990 ORUFI11G08020 ORUFI11G08030 ORUFI11G08060 ORUFI11G08080 ORUFI11G08100 ORUFI11G08130 ORUFI11G08150 ORUFI11G08170 ORUFI11G08180 ORUFI11G08210 ORUFI11G08240 ORUFI11G08250
ORUFI11G08320 ORUFI11G08340 ORUFI11G08350 ORUFI11G08360 ORUFI11G08370 ORUFI11G08380 ORUFI11G08390 ORUFI11G08440 ORUFI11G08450 ORUFI11G08460 ORUFI11G08510 ORUFI11G08520 ORUFI11G08540 ORUFI11G08560 ORUFI11G08580 ORUFI11G08620 ORUFI11G08630 ORUFI11G08650 ORUFI11G08670 ORUFI11G08690 ORUFI11G08700 ORUFI11G08710 ORUFI11G08740 ORUFI11G08750 ORUFI11G08780
ORUFI11G08860 ORUFI11G08880 ORUFI11G08900 ORUFI11G08910 ORUFI11G08930 ORUFI11G08940 ORUFI11G08960 ORUFI11G09000 ORUFI11G09010 ORUFI11G09020 ORUFI11G09030 ORUFI11G09040 ORUFI11G09050 ORUFI11G09060 ORUFI11G09070 ORUFI11G09090 ORUFI11G09140 ORUFI11G09170 ORUFI11G09190 ORUFI11G09280 ORUFI11G09330 ORUFI11G09340 ORUFI11G09360 ORUFI11G09390 ORUFI11G09490
ORUFI11G09500 ORUFI11G09530 ORUFI11G09550 ORUFI11G09580 ORUFI11G09590 ORUFI11G09600 ORUFI11G09620 ORUFI11G09630 ORUFI11G09640 ORUFI11G09650 ORUFI11G09670 ORUFI11G09700 ORUFI11G09720 ORUFI11G09740 ORUFI11G09770 ORUFI11G09810 ORUFI11G09820 ORUFI11G09880 ORUFI11G09890 ORUFI11G09900 ORUFI11G09930 ORUFI11G09940 ORUFI11G09980 ORUFI11G09990 ORUFI11G10040
ORUFI11G10100 ORUFI11G10110 ORUFI11G10120 ORUFI11G10130 ORUFI11G10230 ORUFI11G10260 ORUFI11G10290 ORUFI11G10350 ORUFI11G10410 ORUFI11G10420 ORUFI11G10430 ORUFI11G10450 ORUFI11G10490 ORUFI11G10530 ORUFI11G10570 ORUFI11G10590 ORUFI11G10640 ORUFI11G10660 ORUFI11G10680 ORUFI11G10740 ORUFI11G10760 ORUFI11G10800 ORUFI11G10860 ORUFI11G10870 ORUFI11G10880
ORUFI11G10900 ORUFI11G10910 ORUFI11G10930 ORUFI11G10950 ORUFI11G10990 ORUFI11G11030 ORUFI11G11050 ORUFI11G11060 ORUFI11G11090 ORUFI11G11130 ORUFI11G11160 ORUFI11G11190 ORUFI11G11200 ORUFI11G11210 ORUFI11G11230 ORUFI11G11360 ORUFI11G11390 ORUFI11G11490 ORUFI11G11500 ORUFI11G11580 ORUFI11G11590 ORUFI11G11640 ORUFI11G11680 ORUFI11G11690 ORUFI11G11720
ORUFI11G11730 ORUFI11G11750 ORUFI11G11790 ORUFI11G11830 ORUFI11G11840 ORUFI11G11870 ORUFI11G11910 ORUFI11G11920 ORUFI11G12030 ORUFI11G12060 ORUFI11G12130 ORUFI11G12140 ORUFI11G12160 ORUFI11G12200 ORUFI11G12250 ORUFI11G12260 ORUFI11G12270 ORUFI11G12290 ORUFI11G12300 ORUFI11G12310 ORUFI11G12380 ORUFI11G12420 ORUFI11G12460 ORUFI11G12470 ORUFI11G12510
ORUFI11G12570 ORUFI11G12590 ORUFI11G12600 ORUFI11G12650 ORUFI11G12670 ORUFI11G12680 ORUFI11G12690 ORUFI11G12710 ORUFI11G12770 ORUFI11G12790 ORUFI11G12800 ORUFI11G12850 ORUFI11G12980 ORUFI11G12990 ORUFI11G13000 ORUFI11G13050 ORUFI11G13070 ORUFI11G13080 ORUFI11G13090 ORUFI11G13270 ORUFI11G13280 ORUFI11G13290 ORUFI11G13300 ORUFI11G13330 ORUFI11G13340
ORUFI11G13370 ORUFI11G13380 ORUFI11G13420 ORUFI11G13430 ORUFI11G13510 ORUFI11G13520 ORUFI11G13530 ORUFI11G13570 ORUFI11G13590 ORUFI11G13600 ORUFI11G13610 ORUFI11G13620 ORUFI11G13650 ORUFI11G13660 ORUFI11G13680 ORUFI11G13720 ORUFI11G13730 ORUFI11G13740 ORUFI11G13840 ORUFI11G13860 ORUFI11G13900 ORUFI11G13940 ORUFI11G13960 ORUFI11G14030 ORUFI11G14060
ORUFI11G14070 ORUFI11G14090 ORUFI11G14160 ORUFI11G14180 ORUFI11G14220 ORUFI11G14230 ORUFI11G14260 ORUFI11G14280 ORUFI11G14320 ORUFI11G14350 ORUFI11G14380 ORUFI11G14390 ORUFI11G14410 ORUFI11G14420 ORUFI11G14450 ORUFI11G14460 ORUFI11G14470 ORUFI11G14490 ORUFI11G14500 ORUFI11G14510 ORUFI11G14520 ORUFI11G14530 ORUFI11G14560 ORUFI11G14590 ORUFI11G14600
ORUFI11G14640 ORUFI11G14650 ORUFI11G14660 ORUFI11G14670 ORUFI11G14700 ORUFI11G14720 ORUFI11G14740 ORUFI11G14780 ORUFI11G14970 ORUFI11G15100 ORUFI11G15110 ORUFI11G15120 ORUFI11G15160 ORUFI11G15240 ORUFI11G15260 ORUFI11G15270 ORUFI11G15290 ORUFI11G15350 ORUFI11G15450 ORUFI11G15490 ORUFI11G15500 ORUFI11G15520 ORUFI11G15540 ORUFI11G15560 ORUFI11G15600
ORUFI11G15610 ORUFI11G15620 ORUFI11G15670 ORUFI11G15690 ORUFI11G15700 ORUFI11G15740 ORUFI11G15750 ORUFI11G15760 ORUFI11G15800 ORUFI11G15810 ORUFI11G15820 ORUFI11G15830 ORUFI11G15850 ORUFI11G15860 ORUFI11G15870 ORUFI11G15890 ORUFI11G15910 ORUFI11G15920 ORUFI11G15930 ORUFI11G15980 ORUFI11G16020 ORUFI11G16030 ORUFI11G16060 ORUFI11G16080 ORUFI11G16090
ORUFI11G16100 ORUFI11G16110 ORUFI11G16130 ORUFI11G16220 ORUFI11G16230 ORUFI11G16260 ORUFI11G16270 ORUFI11G16280 ORUFI11G16310 ORUFI11G16360 ORUFI11G16390 ORUFI11G16400 ORUFI11G16460 ORUFI11G16470 ORUFI11G16480 ORUFI11G16520 ORUFI11G16540 ORUFI11G16550 ORUFI11G16560 ORUFI11G16570 ORUFI11G16580 ORUFI11G16590 ORUFI11G16610 ORUFI11G16620 ORUFI11G16630
ORUFI11G16650 ORUFI11G16660 ORUFI11G16690 ORUFI11G16700 ORUFI11G16720 ORUFI11G16740 ORUFI11G16770 ORUFI11G16820 ORUFI11G16850 ORUFI11G16910 ORUFI11G16940 ORUFI11G16960 ORUFI11G16970 ORUFI11G17000 ORUFI11G17020 ORUFI11G17040 ORUFI11G17060 ORUFI11G17070 ORUFI11G17080 ORUFI11G17090 ORUFI11G17100 ORUFI11G17110 ORUFI11G17140 ORUFI11G17170 ORUFI11G17240
ORUFI11G17270 ORUFI11G17280 ORUFI11G17290 ORUFI11G17300 ORUFI11G17310 ORUFI11G17340 ORUFI11G17350 ORUFI11G17370 ORUFI11G17390 ORUFI11G17400 ORUFI11G17430 ORUFI11G17440 ORUFI11G17450 ORUFI11G17500 ORUFI11G17520 ORUFI11G17530 ORUFI11G17550 ORUFI11G17560 ORUFI11G17570 ORUFI11G17590 ORUFI11G17600 ORUFI11G17610 ORUFI11G17620 ORUFI11G17630 ORUFI11G17680
ORUFI11G17690 ORUFI11G17720 ORUFI11G17730 ORUFI11G17760 ORUFI11G17770 ORUFI11G17790 ORUFI11G17800 ORUFI11G17850 ORUFI11G17870 ORUFI11G17880 ORUFI11G17890 ORUFI11G17900 ORUFI11G17910 ORUFI11G17930 ORUFI11G17950 ORUFI11G17980 ORUFI11G18010 ORUFI11G18030 ORUFI11G18040 ORUFI11G18080 ORUFI11G18100 ORUFI11G18120 ORUFI11G18140 ORUFI11G18150 ORUFI11G18160
ORUFI11G18200 ORUFI11G18260 ORUFI11G18280 ORUFI11G18300 ORUFI11G18310 ORUFI11G18320 ORUFI11G18340 ORUFI11G18370 ORUFI11G18400 ORUFI11G18430 ORUFI11G18440 ORUFI11G18480 ORUFI11G18500 ORUFI11G18510 ORUFI11G18520 ORUFI11G18590 ORUFI11G18600 ORUFI11G18660 ORUFI11G18670 ORUFI11G18680 ORUFI11G18700 ORUFI11G18710 ORUFI11G18760 ORUFI11G18770 ORUFI11G18780
ORUFI11G18800 ORUFI11G18810 ORUFI11G18820 ORUFI11G18830 ORUFI11G18850 ORUFI11G18860 ORUFI11G18890 ORUFI11G18900 ORUFI11G18930 ORUFI11G18960 ORUFI11G18980 ORUFI11G18990 ORUFI11G19000 ORUFI11G19010 ORUFI11G19040 ORUFI11G19100 ORUFI11G19150 ORUFI11G19160 ORUFI11G19190 ORUFI11G19200 ORUFI11G19210 ORUFI11G19230 ORUFI11G19240 ORUFI11G19250 ORUFI11G19280
ORUFI11G19300 ORUFI11G19330 ORUFI11G19350 ORUFI11G19360 ORUFI11G19370 ORUFI11G19410 ORUFI11G19440 ORUFI11G19450 ORUFI11G19470 ORUFI11G19500 ORUFI11G19560 ORUFI11G19570 ORUFI11G19600 ORUFI11G19610 ORUFI11G19720 ORUFI11G19740 ORUFI11G19760 ORUFI11G19780 ORUFI11G19830 ORUFI11G19840 ORUFI11G19880 ORUFI11G19890 ORUFI11G19900 ORUFI11G19920 ORUFI11G19930
ORUFI11G19940 ORUFI11G19960 ORUFI11G19970 ORUFI11G20040 ORUFI11G20050 ORUFI11G20060 ORUFI11G20080 ORUFI11G20110 ORUFI11G20120 ORUFI11G20180 ORUFI11G20190 ORUFI11G20210 ORUFI11G20230 ORUFI11G20250 ORUFI11G20270 ORUFI11G20280 ORUFI11G20290 ORUFI11G20310 ORUFI11G20320 ORUFI11G20330 ORUFI11G20350 ORUFI11G20390 ORUFI11G20400 ORUFI11G20450 ORUFI11G20500
ORUFI11G20550 ORUFI11G20570 ORUFI11G20590 ORUFI11G20600 ORUFI11G20620 ORUFI11G20640 ORUFI11G20660 ORUFI11G20670 ORUFI11G20680 ORUFI11G20730 ORUFI11G20740 ORUFI11G20750 ORUFI11G20770 ORUFI11G20780 ORUFI11G20830 ORUFI11G20880 ORUFI11G20890 ORUFI11G20920 ORUFI11G20950 ORUFI11G20980 ORUFI11G20990 ORUFI11G21000 ORUFI11G21030 ORUFI11G21040 ORUFI11G21070
ORUFI11G21110 ORUFI11G21120 ORUFI11G21160 ORUFI11G21170 ORUFI11G21180 ORUFI11G21190 ORUFI11G21210 ORUFI11G21220 ORUFI11G21230 ORUFI11G21260 ORUFI11G21280 ORUFI11G21300 ORUFI11G21320 ORUFI11G21330 ORUFI11G21370 ORUFI11G21390 ORUFI11G21430 ORUFI11G21480 ORUFI11G21490 ORUFI11G21500 ORUFI11G21540 ORUFI11G21550 ORUFI11G21560 ORUFI11G21570 ORUFI11G21580
ORUFI11G21630 ORUFI11G21640 ORUFI11G21660 ORUFI11G21680 ORUFI11G21690 ORUFI11G21730 ORUFI11G21740 ORUFI11G21760 ORUFI11G21800 ORUFI11G21920 ORUFI11G21970 ORUFI11G21980 ORUFI11G22020 ORUFI11G22040 ORUFI11G22050 ORUFI11G22080 ORUFI11G22090 ORUFI11G22100 ORUFI11G22110 ORUFI11G22130 ORUFI11G22170 ORUFI11G22240 ORUFI11G22250 ORUFI11G22280 ORUFI11G22290
ORUFI11G22300 ORUFI11G22310 ORUFI11G22340 ORUFI11G22350 ORUFI11G22450 ORUFI11G22480 ORUFI11G22520 ORUFI11G22530 ORUFI11G22540 ORUFI11G22550 ORUFI11G22570 ORUFI11G22590 ORUFI11G22600 ORUFI11G22650 ORUFI11G22780 ORUFI11G22790 ORUFI11G22800 ORUFI11G22810 ORUFI11G22820 ORUFI11G22840 ORUFI11G22860 ORUFI11G22870 ORUFI11G22900 ORUFI11G22910 ORUFI11G22940
ORUFI11G22960 ORUFI11G23050 ORUFI11G23060 ORUFI11G23070 ORUFI11G23080 ORUFI11G23120 ORUFI11G23130 ORUFI11G23170 ORUFI11G23180 ORUFI11G23190 ORUFI11G23200 ORUFI11G23240 ORUFI11G23250 ORUFI11G23300 ORUFI11G23450 ORUFI11G23500 ORUFI11G23530 ORUFI11G23540 ORUFI11G23570 ORUFI11G23580 ORUFI11G23590 ORUFI11G23630 ORUFI11G23650 ORUFI11G23660 ORUFI11G23670
ORUFI11G23680 ORUFI11G23690 ORUFI11G23730 ORUFI11G23750 ORUFI11G23760 ORUFI11G23800 ORUFI11G23850 ORUFI11G23870 ORUFI11G23900 ORUFI11G23910 ORUFI11G23930 ORUFI11G23970 ORUFI11G23980 ORUFI11G23990 ORUFI11G24030 ORUFI11G24040 ORUFI11G24050 ORUFI11G24060 ORUFI11G24080 ORUFI11G24150 ORUFI11G24200 ORUFI11G24220 ORUFI11G24240 ORUFI11G24290 ORUFI11G24340
ORUFI11G24350 ORUFI11G24360 ORUFI11G24370 ORUFI11G24380 ORUFI11G24400 ORUFI11G24410 ORUFI11G24450 ORUFI11G24460 ORUFI11G24530 ORUFI11G24540 ORUFI11G24550 ORUFI11G24580 ORUFI11G24600 ORUFI11G24630 ORUFI11G24660 ORUFI11G24670 ORUFI11G24680 ORUFI11G24700 ORUFI11G24730 ORUFI11G24750 ORUFI11G24770 ORUFI11G24830 ORUFI11G24850 ORUFI11G24860 ORUFI11G24970
ORUFI11G25030 ORUFI11G25080 ORUFI11G25110 ORUFI11G25220 ORUFI11G25230 ORUFI11G25240 ORUFI11G25320 ORUFI11G25340 ORUFI11G25360 ORUFI11G25420 ORUFI11G25430 ORUFI11G25440 ORUFI11G25480 ORUFI11G25500 ORUFI11G25510 ORUFI11G25520 ORUFI11G25530 ORUFI11G25540 ORUFI11G25560 ORUFI11G25630 ORUFI11G25690 ORUFI11G25730 ORUFI11G25760 ORUFI12G00030 ORUFI12G00040
ORUFI12G00060 ORUFI12G00130 ORUFI12G00160 ORUFI12G00200 ORUFI12G00220 ORUFI12G00240 ORUFI12G00270 ORUFI12G00310 ORUFI12G00320 ORUFI12G00340 ORUFI12G00380 ORUFI12G00410 ORUFI12G00450 ORUFI12G00490 ORUFI12G00500 ORUFI12G00510 ORUFI12G00540 ORUFI12G00560 ORUFI12G00570 ORUFI12G00580 ORUFI12G00590 ORUFI12G00610 ORUFI12G00640 ORUFI12G00670 ORUFI12G00680
ORUFI12G00710 ORUFI12G00720 ORUFI12G00730 ORUFI12G00760 ORUFI12G00770 ORUFI12G00800 ORUFI12G00840 ORUFI12G00860 ORUFI12G00870 ORUFI12G00910 ORUFI12G00920 ORUFI12G00940 ORUFI12G00980 ORUFI12G01000 ORUFI12G01010 ORUFI12G01020 ORUFI12G01110 ORUFI12G01130 ORUFI12G01170 ORUFI12G01220 ORUFI12G01230 ORUFI12G01270 ORUFI12G01330 ORUFI12G01350 ORUFI12G01360
ORUFI12G01380 ORUFI12G01470 ORUFI12G01480 ORUFI12G01490 ORUFI12G01530 ORUFI12G01610 ORUFI12G01620 ORUFI12G01630 ORUFI12G01680 ORUFI12G01690 ORUFI12G01700 ORUFI12G01710 ORUFI12G01740 ORUFI12G01750 ORUFI12G01760 ORUFI12G01800 ORUFI12G01830 ORUFI12G01880 ORUFI12G01910 ORUFI12G01950 ORUFI12G01980 ORUFI12G02000 ORUFI12G02040 ORUFI12G02090 ORUFI12G02100
ORUFI12G02160 ORUFI12G02210 ORUFI12G02220 ORUFI12G02230 ORUFI12G02240 ORUFI12G02260 ORUFI12G02330 ORUFI12G02340 ORUFI12G02350 ORUFI12G02370 ORUFI12G02380 ORUFI12G02410 ORUFI12G02420 ORUFI12G02440 ORUFI12G02460 ORUFI12G02490 ORUFI12G02520 ORUFI12G02540 ORUFI12G02550 ORUFI12G02570 ORUFI12G02580 ORUFI12G02600 ORUFI12G02630 ORUFI12G02670 ORUFI12G02700
ORUFI12G02740 ORUFI12G02750 ORUFI12G02790 ORUFI12G02820 ORUFI12G02840 ORUFI12G02870 ORUFI12G02880 ORUFI12G02890 ORUFI12G02900 ORUFI12G02930 ORUFI12G02940 ORUFI12G02960 ORUFI12G02970 ORUFI12G02980 ORUFI12G02990 ORUFI12G03020 ORUFI12G03030 ORUFI12G03040 ORUFI12G03100 ORUFI12G03120 ORUFI12G03130 ORUFI12G03140 ORUFI12G03150 ORUFI12G03180 ORUFI12G03190
ORUFI12G03200 ORUFI12G03210 ORUFI12G03250 ORUFI12G03260 ORUFI12G03270 ORUFI12G03290 ORUFI12G03300 ORUFI12G03310 ORUFI12G03330 ORUFI12G03340 ORUFI12G03370 ORUFI12G03380 ORUFI12G03390 ORUFI12G03400 ORUFI12G03410 ORUFI12G03420 ORUFI12G03430 ORUFI12G03440 ORUFI12G03450 ORUFI12G03460 ORUFI12G03470 ORUFI12G03480 ORUFI12G03490 ORUFI12G03500 ORUFI12G03530
ORUFI12G03550 ORUFI12G03560 ORUFI12G03620 ORUFI12G03630 ORUFI12G03670 ORUFI12G03680 ORUFI12G03710 ORUFI12G03760 ORUFI12G03790 ORUFI12G03800 ORUFI12G03810 ORUFI12G03820 ORUFI12G03830 ORUFI12G03850 ORUFI12G03880 ORUFI12G03890 ORUFI12G03900 ORUFI12G03920 ORUFI12G03990 ORUFI12G04000 ORUFI12G04010 ORUFI12G04040 ORUFI12G04060 ORUFI12G04080 ORUFI12G04090
ORUFI12G04110 ORUFI12G04120 ORUFI12G04160 ORUFI12G04180 ORUFI12G04210 ORUFI12G04230 ORUFI12G04240 ORUFI12G04260 ORUFI12G04270 ORUFI12G04280 ORUFI12G04330 ORUFI12G04350 ORUFI12G04360 ORUFI12G04370 ORUFI12G04410 ORUFI12G04420 ORUFI12G04450 ORUFI12G04470 ORUFI12G04490 ORUFI12G04510 ORUFI12G04530 ORUFI12G04560 ORUFI12G04570 ORUFI12G04590 ORUFI12G04600
ORUFI12G04610 ORUFI12G04640 ORUFI12G04680 ORUFI12G04690 ORUFI12G04710 ORUFI12G04720 ORUFI12G04730 ORUFI12G04760 ORUFI12G04790 ORUFI12G04810 ORUFI12G04820 ORUFI12G04830 ORUFI12G04860 ORUFI12G04870 ORUFI12G04890 ORUFI12G04940 ORUFI12G04950 ORUFI12G04960 ORUFI12G04980 ORUFI12G04990 ORUFI12G05000 ORUFI12G05010 ORUFI12G05030 ORUFI12G05040 ORUFI12G05060
ORUFI12G05120 ORUFI12G05130 ORUFI12G05140 ORUFI12G05150 ORUFI12G05160 ORUFI12G05200 ORUFI12G05220 ORUFI12G05240 ORUFI12G05280 ORUFI12G05300 ORUFI12G05310 ORUFI12G05320 ORUFI12G05330 ORUFI12G05340 ORUFI12G05350 ORUFI12G05380 ORUFI12G05390 ORUFI12G05400 ORUFI12G05450 ORUFI12G05490 ORUFI12G05510 ORUFI12G05520 ORUFI12G05530 ORUFI12G05540 ORUFI12G05550
ORUFI12G05560 ORUFI12G05580 ORUFI12G05590 ORUFI12G05610 ORUFI12G05620 ORUFI12G05630 ORUFI12G05640 ORUFI12G05650 ORUFI12G05680 ORUFI12G05690 ORUFI12G05700 ORUFI12G05720 ORUFI12G05730 ORUFI12G05810 ORUFI12G05820 ORUFI12G05860 ORUFI12G05870 ORUFI12G05880 ORUFI12G05890 ORUFI12G05920 ORUFI12G05950 ORUFI12G05980 ORUFI12G06010 ORUFI12G06040 ORUFI12G06050
ORUFI12G06060 ORUFI12G06090 ORUFI12G06110 ORUFI12G06120 ORUFI12G06170 ORUFI12G06180 ORUFI12G06260 ORUFI12G06280 ORUFI12G06290 ORUFI12G06310 ORUFI12G06330 ORUFI12G06370 ORUFI12G06390 ORUFI12G06410 ORUFI12G06460 ORUFI12G06470 ORUFI12G06590 ORUFI12G06600 ORUFI12G06620 ORUFI12G06630 ORUFI12G06640 ORUFI12G06650 ORUFI12G06700 ORUFI12G06740 ORUFI12G06780
ORUFI12G06830 ORUFI12G06900 ORUFI12G06920 ORUFI12G06940 ORUFI12G06950 ORUFI12G06960 ORUFI12G06970 ORUFI12G07000 ORUFI12G07010 ORUFI12G07040 ORUFI12G07060 ORUFI12G07090 ORUFI12G07100 ORUFI12G07130 ORUFI12G07140 ORUFI12G07160 ORUFI12G07170 ORUFI12G07230 ORUFI12G07240 ORUFI12G07250 ORUFI12G07260 ORUFI12G07310 ORUFI12G07360 ORUFI12G07370 ORUFI12G07410
ORUFI12G07420 ORUFI12G07430 ORUFI12G07460 ORUFI12G07470 ORUFI12G07480 ORUFI12G07540 ORUFI12G07560 ORUFI12G07570 ORUFI12G07580 ORUFI12G07680 ORUFI12G07730 ORUFI12G07760 ORUFI12G07780 ORUFI12G07830 ORUFI12G07900 ORUFI12G07920 ORUFI12G07930 ORUFI12G07960 ORUFI12G07970 ORUFI12G07980 ORUFI12G07990 ORUFI12G08000 ORUFI12G08020 ORUFI12G08030 ORUFI12G08050
ORUFI12G08060 ORUFI12G08070 ORUFI12G08080 ORUFI12G08100 ORUFI12G08120 ORUFI12G08170 ORUFI12G08180 ORUFI12G08200 ORUFI12G08270 ORUFI12G08380 ORUFI12G08400 ORUFI12G08470 ORUFI12G08560 ORUFI12G08570 ORUFI12G08610 ORUFI12G08620 ORUFI12G08650 ORUFI12G08660 ORUFI12G08690 ORUFI12G08710 ORUFI12G08760 ORUFI12G08770 ORUFI12G08790 ORUFI12G08800 ORUFI12G08810
ORUFI12G08820 ORUFI12G08890 ORUFI12G08930 ORUFI12G08960 ORUFI12G09000 ORUFI12G09040 ORUFI12G09060 ORUFI12G09070 ORUFI12G09110 ORUFI12G09140 ORUFI12G09160 ORUFI12G09170 ORUFI12G09210 ORUFI12G09290 ORUFI12G09300 ORUFI12G09310 ORUFI12G09320 ORUFI12G09350 ORUFI12G09400 ORUFI12G09450 ORUFI12G09470 ORUFI12G09480 ORUFI12G09490 ORUFI12G09510 ORUFI12G09540
ORUFI12G09550 ORUFI12G09560 ORUFI12G09580 ORUFI12G09610 ORUFI12G09640 ORUFI12G09650 ORUFI12G09700 ORUFI12G09730 ORUFI12G09740 ORUFI12G09790 ORUFI12G09820 ORUFI12G09830 ORUFI12G09850 ORUFI12G09870 ORUFI12G09920 ORUFI12G09940 ORUFI12G09960 ORUFI12G10000 ORUFI12G10010 ORUFI12G10040 ORUFI12G10100 ORUFI12G10160 ORUFI12G10220 ORUFI12G10240 ORUFI12G10250
ORUFI12G10270 ORUFI12G10280 ORUFI12G10310 ORUFI12G10340 ORUFI12G10350 ORUFI12G10390 ORUFI12G10400 ORUFI12G10420 ORUFI12G10440 ORUFI12G10460 ORUFI12G10490 ORUFI12G10500 ORUFI12G10510 ORUFI12G10520 ORUFI12G10550 ORUFI12G10560 ORUFI12G10570 ORUFI12G10700 ORUFI12G10730 ORUFI12G10740 ORUFI12G10750 ORUFI12G10760 ORUFI12G10790 ORUFI12G10820 ORUFI12G10840
ORUFI12G10850 ORUFI12G10870 ORUFI12G10890 ORUFI12G10970 ORUFI12G10980 ORUFI12G11040 ORUFI12G11060 ORUFI12G11070 ORUFI12G11100 ORUFI12G11170 ORUFI12G11200 ORUFI12G11230 ORUFI12G11240 ORUFI12G11250 ORUFI12G11270 ORUFI12G11300 ORUFI12G11340 ORUFI12G11350 ORUFI12G11360 ORUFI12G11380 ORUFI12G11390 ORUFI12G11400 ORUFI12G11410 ORUFI12G11470 ORUFI12G11490
ORUFI12G11520 ORUFI12G11550 ORUFI12G11580 ORUFI12G11620 ORUFI12G11640 ORUFI12G11670 ORUFI12G11690 ORUFI12G11750 ORUFI12G11770 ORUFI12G11790 ORUFI12G11800 ORUFI12G11870 ORUFI12G11890 ORUFI12G11910 ORUFI12G11950 ORUFI12G11990 ORUFI12G12020 ORUFI12G12040 ORUFI12G12050 ORUFI12G12080 ORUFI12G12090 ORUFI12G12120 ORUFI12G12150 ORUFI12G12230 ORUFI12G12260
ORUFI12G12280 ORUFI12G12290 ORUFI12G12320 ORUFI12G12330 ORUFI12G12340 ORUFI12G12350 ORUFI12G12360 ORUFI12G12540 ORUFI12G12550 ORUFI12G12560 ORUFI12G12570 ORUFI12G12590 ORUFI12G12620 ORUFI12G12630 ORUFI12G12640 ORUFI12G12660 ORUFI12G12670 ORUFI12G12680 ORUFI12G12800 ORUFI12G12820 ORUFI12G12830 ORUFI12G12860 ORUFI12G12870 ORUFI12G12890 ORUFI12G12970
ORUFI12G12980 ORUFI12G12990 ORUFI12G13010 ORUFI12G13060 ORUFI12G13080 ORUFI12G13120 ORUFI12G13180 ORUFI12G13200 ORUFI12G13210 ORUFI12G13220 ORUFI12G13280 ORUFI12G13310 ORUFI12G13320 ORUFI12G13360 ORUFI12G13390 ORUFI12G13400 ORUFI12G13410 ORUFI12G13440 ORUFI12G13480 ORUFI12G13550 ORUFI12G13570 ORUFI12G13580 ORUFI12G13590 ORUFI12G13600 ORUFI12G13620
ORUFI12G13630 ORUFI12G13650 ORUFI12G13670 ORUFI12G13680 ORUFI12G13750 ORUFI12G13780 ORUFI12G13790 ORUFI12G13800 ORUFI12G13820 ORUFI12G13830 ORUFI12G13840 ORUFI12G13860 ORUFI12G13870 ORUFI12G13900 ORUFI12G13940 ORUFI12G13970 ORUFI12G13980 ORUFI12G13990 ORUFI12G14000 ORUFI12G14010 ORUFI12G14030 ORUFI12G14050 ORUFI12G14080 ORUFI12G14100 ORUFI12G14140
ORUFI12G14150 ORUFI12G14180 ORUFI12G14190 ORUFI12G14200 ORUFI12G14230 ORUFI12G14250 ORUFI12G14260 ORUFI12G14280 ORUFI12G14290 ORUFI12G14330 ORUFI12G14340 ORUFI12G14360 ORUFI12G14380 ORUFI12G14390 ORUFI12G14400 ORUFI12G14410 ORUFI12G14420 ORUFI12G14440 ORUFI12G14450 ORUFI12G14460 ORUFI12G14470 ORUFI12G14480 ORUFI12G14490 ORUFI12G14510 ORUFI12G14520
ORUFI12G14530 ORUFI12G14550 ORUFI12G14560 ORUFI12G14570 ORUFI12G14580 ORUFI12G14610 ORUFI12G14630 ORUFI12G14640 ORUFI12G14650 ORUFI12G14690 ORUFI12G14710 ORUFI12G14720 ORUFI12G14730 ORUFI12G14740 ORUFI12G14760 ORUFI12G14780 ORUFI12G14850 ORUFI12G14860 ORUFI12G14880 ORUFI12G14930 ORUFI12G14950 ORUFI12G14960 ORUFI12G14970 ORUFI12G14980 ORUFI12G15000
ORUFI12G15020 ORUFI12G15030 ORUFI12G15040 ORUFI12G15060 ORUFI12G15150 ORUFI12G15180 ORUFI12G15220 ORUFI12G15230 ORUFI12G15270 ORUFI12G15280 ORUFI12G15290 ORUFI12G15550 ORUFI12G15560 ORUFI12G15630 ORUFI12G15640 ORUFI12G15670 ORUFI12G15690 ORUFI12G15720 ORUFI12G15730 ORUFI12G15740 ORUFI12G15770 ORUFI12G15790 ORUFI12G15800 ORUFI12G15820 ORUFI12G15850
ORUFI12G15900 ORUFI12G15910 ORUFI12G15920 ORUFI12G15930 ORUFI12G15940 ORUFI12G15950 ORUFI12G15970 ORUFI12G15990 ORUFI12G16020 ORUFI12G16050 ORUFI12G16060 ORUFI12G16080 ORUFI12G16110 ORUFI12G16120 ORUFI12G16130 ORUFI12G16140 ORUFI12G16150 ORUFI12G16160 ORUFI12G16170 ORUFI12G16180 ORUFI12G16190 ORUFI12G16200 ORUFI12G16210 ORUFI12G16270 ORUFI12G16340
ORUFI12G16350 ORUFI12G16400 ORUFI12G16410 ORUFI12G16420 ORUFI12G16470 ORUFI12G16480 ORUFI12G16500 ORUFI12G16510 ORUFI12G16530 ORUFI12G16540 ORUFI12G16560 ORUFI12G16570 ORUFI12G16610 ORUFI12G16620 ORUFI12G16630 ORUFI12G16680 ORUFI12G16710 ORUFI12G16730 ORUFI12G16740 ORUFI12G16760 ORUFI12G16820 ORUFI12G16830 ORUFI12G16870 ORUFI12G16880 ORUFI12G16930
ORUFI12G16970 ORUFI12G16980 ORUFI12G16990 ORUFI12G17000 ORUFI12G17040 ORUFI12G17050 ORUFI12G17060 ORUFI12G17070 ORUFI12G17130 ORUFI12G17150 ORUFI12G17170 ORUFI12G17220 ORUFI12G17240 ORUFI12G17250 ORUFI12G17260 ORUFI12G17270 ORUFI12G17280 ORUFI12G17290 ORUFI12G17310 ORUFI12G17330 ORUFI12G17360 ORUFI12G17390 ORUFI12G17460 ORUFI12G17480 ORUFI12G17500
ORUFI12G17520 ORUFI12G17540 ORUFI12G17550 ORUFI12G17580 ORUFI12G17590 ORUFI12G17630 ORUFI12G17650 ORUFI12G17660 ORUFI12G17670 ORUFI12G17680 ORUFI12G17690 ORUFI12G17700 ORUFI12G17750 ORUFI12G17760 ORUFI12G17780 ORUFI12G17790 ORUFI12G17800 ORUFI12G17810 ORUFI12G17830 ORUFI12G17840 ORUFI12G17850 ORUFI12G17870 ORUFI12G17880 ORUFI12G17890 ORUFI12G17910
ORUFI12G17920 ORUFI12G17940 ORUFI12G17960 ORUFI12G17980 ORUFI12G18020 ORUFI12G18040 ORUFI12G18060 ORUFI12G18070 ORUFI12G18080 ORUFI12G18090 ORUFI12G18120 ORUFI12G18130 ORUFI12G18140 ORUFI12G18210 ORUFI12G18220 ORUFI12G18250 ORUFI12G18260 ORUFI12G18270 ORUFI12G18280 ORUFI12G18320 ORUFI12G18330 ORUFI12G18370 ORUFI12G18390 ORUFI12G18420 ORUFI12G18430
ORUFI12G18440 ORUFI12G18450 ORUFI12G18460 ORUFI12G18480 ORUFI12G18490 ORUFI12G18540 ORUFI12G18550 ORUFI12G18580 ORUFI12G18600 ORUFI12G18610 ORUFI12G18640 ORUFI12G18680 ORUFI12G18690 ORUFI12G18730 ORUFI12G18760 ORUFI12G18810 ORUFI12G18820 ORUFI12G18830 ORUFI12G18850 ORUFI12G18860 ORUFI12G18910 ORUFI12G18920 ORUFI12G18940 ORUFI12G18950 ORUFI12G18970
ORUFI12G18990 ORUFI12G19010 ORUFI12G19020 ORUFI12G19050 ORUFI12G19060 ORUFI12G19090 ORUFI12G19110 ORUFI12G19120 ORUFI12G19130 ORUFI12G19160 ORUFI12G19180 ORUFI12G19220 ORUFI12G19230 ORUFI12G19240 ORUFI12G19260 ORUFI12G19270 ORUFI12G19290 ORUFI12G19300 ORUFI12G19310 ORUFI12G19340 ORUFI12G19350 ORUFI12G19360 ORUFI12G19370 ORUFI12G19390 ORUFI12G19420
ORUFI12G19430 ORUFI12G19450 ORUFI12G19460 ORUFI12G19480 ORUFI12G19490 ORUFI12G19510 ORUFI12G19520 ORUFI12G19550 ORUFI12G19570 ORUFI12G19580 ORUFI12G19630 ORUFI12G19640 ORUFI12G19650 ORUFI12G19660 ORUFI12G19690 ORUFI12G19700 ORUFI12G19720 ORUFI12G19730 ORUFI12G19740 ORUFI12G19750 ORUFI12G19790 ORUFI12G19800 ORUFI12G19810 ORUFI12G19830 ORUFI12G19850
ORUFI12G19880 ORUFI12G19900 ORUFI12G19910 ORUFI12G19920 ORUFI12G19930 ORUFI12G19940 ORUFI12G19950 ORUFI12G19960 ORUFI12G19980 ORUFI12G19990 ORUFI12G20000 ORUFI12G20020 ORUFI12G20060 ORUFI12G20070 ORUFI12G20080 ORUFI12G20120 ORUFI12G20130 ORUFI12G20150 ORUFI12G20220 ORUFI12G20240 ORUFI12G20250 ORUFI12G20260 ORUFI12G20280 ORUFI12G20290 ORUFI12G20310
ORUFI12G20320 ORUFI12G20330 ORUFI12G20360 ORUFI12G20370 ORUFI12G20420 ORUFI12G20460 ORUFI12G20480 ORUFI12G20490 ORUFI12G20530 ORUFI12G20540 ORUFI12G20550 ORUFI12G20560 ORUFI12G20570 ORUFI12G20580 ORUFI12G20590 ORUFI12G20610 ORUFI12G20620 ORUFI12G20630 ORUFI12G20680 ORUFI12G20690 ORUFI12G20750 ORUFI12G20760 ORUFI12G20820 ORUFI12G20830 ORUFI12G20850
ORUFI12G20860 ORUFI12G20880 ORUFI12G20890 ORUFI12G20900 ORUFI12G20930 ORUFI12G20940 ORUFI12G20960 ORUFI12G20970 ORUFI12G20990 ORUFI12G21000 ORUFI12G21010 ORUFI12G21020 ORUFI12G21030 ORUFI12G21040 ORUFI12G21060 ORUFI12G21090 ORUFI12G21100 ORUFI12G21110 ORUFI12G21120 ORUFI12G21130 ORUFI12G21150 ORUFI12G21170 ORUFI12G21180 ORUFI12G21190 ORUFI12G21200
ORUFI12G21210 ORUFI12G21220 ORUFI12G21240 ORUFI12G21250 ORUFI12G21300 ORUFI12G21310 ORUFI12G21340 ORUFI12G21350 ORUFI12G21360 ORUFI12G21370 ORUFI12G21380 ORUFI12G21390 ORUFI12G21400 ORUFI12G21420 ORUFI12G21430 ORUFI12G21440 ORUFI12G21450 ORUFI12G21470 ORUFI12G21480 ORUFI12G21520 ORUFI12G21530 ORUFI12G21540 ORUFI12G21550 ORUFI12G21560 ORUFI12G21590
ORUFI12G21600 ORUFI12G21610 ORUFI12G21620 ORUFI12G21630 ORUFI12G21690 ORUFI12G21700 ORUFI12G21720 ORUFI12G21730 ORUFI12G21740 ORUFI12G21770 ORUFI12G21870 ORUFI12G21880 ORUFI12G21910 ORUFI12G21920 ORUFI12G21930 ORUFI12G21940 ORUFI12G21950 ORUFI12G21960 ORUFI12G22010 ORUFI12G22030 ORUFI12G22050 ORUFI12G22070 ORUFI12G22100 ORUFI12G22210 ORUFI12G22220
ORUFI12G22240 ORUFI12G22260 ORUFI12G22270 ORUFI12G22290 ORUFI12G22320 ORUFI12G22340 ORUFI12G22350 ORUFI12G22360 ORUFI12G22370 ORUFI12G22390 ORUFI12G22410 ORUFI12G22450 ORUFI12G22460 ORUFI12G22480 ORUFI12G22550 ORUFI12G22580 ORUFI12G22590 ORUFI12G22640 ORUFI12G22650 ORUFI12G22660

Regulon: ORUFI01G08530 targets
